Archaeosine-tRNA biosynthesis in Staphylothermus marinus F1

Class: tRNA modification. Proteins placed by automatic annotation (unreviewed entries).

Member: tRNA-guanine(15) transglycosylase (EC 2.4.2.48). Genes: tgtA (Smar_0911, A3DN00)
  guanosine(15) in tRNA + 7-cyano-7-carbaguanine = 7-cyano-7-carbaguanosine(15) in tRNA + guanine [RHEA:43164]
